AGORA2 Eggerthella lenta C592: Pyruvate metabolism
Organism: Eggerthella lenta C592
17 reactions and 42 genes.

reaction | equation | compartment | EC | gene rule | PMID
aldehyde dehydrogenase (aminoacetaldehyde, nad[c]) | Aminoacetaldehyde + H2O + NAD+ ⇌ Glycine + 2 H+ + NADH | cytosol | 1.2.1.3 | Eggerthella_lenta_C592.CDS.830 or Eggerthella_lenta_C592.CDS.830_CDS | -
Acetyl-CoA:carbon-dioxide ligase (ADP-forming) | Acetyl-CoA + Carboxybiotin-carboxyl-carrier protein → Holocarboxylase (biotin covalent bound to Lys residue of apoC) + Malonyl-CoA | cytosol | 6.4.1.2 | (Eggerthella_lenta_C592.CDS.1304 or Eggerthella_lenta_C592.CDS.1304_CDS) and unknown gene | -
(R)-Acetoin racemase | (R)-Acetoin ⇌ (S)-Acetoin | cytosol | - | Eggerthella_lenta_C592.CDS.1917_CDS or Eggerthella_lenta_C592.CDS.1917 | -
alcohol dehydrogenase (glycerol) | D-Glyceraldehyde + H+ + NADH ⇌ Glycerol + NAD+ | cytosol | 1.1.1.1 | Eggerthella_lenta_C592.CDS.831_CDS or Eggerthella_lenta_C592.CDS.831 | -
alcohol dehydrogenase (butanol) | butanol + NAD+ ⇌ Butanal + H+ + NADH | cytosol | 1.1.1.- | (Eggerthella_lenta_C592.CDS.2069 or Eggerthella_lenta_C592.CDS.2069_CDS or Eggerthella_lenta_C592.CDS.378 or Eggerthella_lenta_C592.CDS.378_CDS) and unknown gene | -
Lactaldehyde Dehydrogenase | H2O + (S)-lactaldehyde + NAD+ → 2 H+ + L-lactate + NADH | cytosol | 1.2.1.22 | Eggerthella_lenta_C592.CDS.1431 or Eggerthella_lenta_C592.CDS.1431_CDS | -
L-Lactate dehydrogenase, irreversible | 2 Ferricytochrome c + L-lactate → 2 Ferrocytochrome C + 2 H+ + Pyruvate | cytosol | - | Eggerthella_lenta_C592.CDS.2445 or Eggerthella_lenta_C592.CDS.2445_CDS | -
Pyruvate-flavodoxin oxidoreductase (EC 1.2.7.-) | Acetyl-CoA + CO2 + Reduced ferredoxin ⇌ CoA + Oxidized ferredoxin + H+ + Pyruvate | cytosol | 1.2.7.1 | (Eggerthella_lenta_C592.CDS.2953_CDS or Eggerthella_lenta_C592.CDS.2953) or (Eggerthella_lenta_C592.CDS.2951_CDS or Eggerthella_lenta_C592.CDS.2951) or (Eggerthella_lenta_C592.CDS.2952_CDS or Eggerthella_lenta_C592.CDS.2952) or (Eggerthella_lenta_C592.CDS.1128 or Eggerthella_lenta_C592.CDS.1128_CDS) | -
L-Lactate dehydrogenase (ubiquinone) | L-lactate + Ubiquinone-8 → Pyruvate + Ubiquinol-8 | cytosol | 1.1.2.3 | Eggerthella_lenta_C592.CDS.2445 or Eggerthella_lenta_C592.CDS.2445_CDS | -
L-Lactate dehydrogenase (menaquinone) | L-lactate + Menaquinone 8 → Menaquinol 8 + Pyruvate | cytosol | 1.1.2.3 | Eggerthella_lenta_C592.CDS.2445 or Eggerthella_lenta_C592.CDS.2445_CDS | -
phosphoenolpyruvate carboxylase, reversible | H+ + Oxaloacetate + phosphate ⇌ CO2 + H2O + Phosphoenolpyruvate | cytosol | 4.1.1.31 | Eggerthella_lenta_C592.CDS.285_CDS or Eggerthella_lenta_C592.CDS.285 | -
phosphotransacetylase | Acetyl-CoA + phosphate ⇌ Acetyl phosphate + CoA | cytosol | 2.3.1.8 | Eggerthella_lenta_C592.CDS.1539 or Eggerthella_lenta_C592.CDS.1539_CDS | -
acetate kinase | Acetate + ATP ⇌ Acetyl phosphate + ADP | cytosol | 2.7.2.1 | Eggerthella_lenta_C592.CDS.1538 or Eggerthella_lenta_C592.CDS.1538_CDS | -
acylphosphatase (2) | Acetyl phosphate + H2O → Acetate + H+ + phosphate | cytosol | 3.6.1.7 | Eggerthella_lenta_C592.CDS.3267 or Eggerthella_lenta_C592.CDS.3267_CDS | -
Pyrophosphate:acetate phosphotransferase | Acetate + Diphosphate → Acetyl phosphate + phosphate | cytosol | - | Eggerthella_lenta_C592.CDS.1340 or Eggerthella_lenta_C592.CDS.916_CDS or Eggerthella_lenta_C592.CDS.926 or Eggerthella_lenta_C592.CDS.916 or Eggerthella_lenta_C592.CDS.1340_CDS or Eggerthella_lenta_C592.CDS.926_CDS | -
Hydroxyacylglutathione Hydrolase | H2O + (R)-S-lactoylglutathionate(1-) → Reduced glutathione + H+ + D-lactate | cytosol | 3.1.2.6 | Eggerthella_lenta_C592.CDS.623_CDS or Eggerthella_lenta_C592.CDS.623 | -
Lactoylglutathione Lyase | Reduced glutathione + methylglyoxal → (R)-S-lactoylglutathionate(1-) | cytosol | 4.4.1.5 | Eggerthella_lenta_C592.CDS.1051 or Eggerthella_lenta_C592.CDS.1051_CDS | -